A KEGG organism pathway
Organism: Nanorana parkeri (Xizang Plateau frog) (Eukaryotes > Animals > Amphibians > Anura)
Genes are placed on KEGG's reference pathway by orthology. The organism may not use every step.

Interactions and regulation (reference wiring, genes placed by orthology)
Key: -> activation, -| inhibition, => induced expression, =| repressed expression, --- binding, -+- dissociation, ..> indirect effect, -/- lost interaction, ... state change.
RSPO1/RSPO2/RSPO3 is linked to LGR4/LGR5 (relation type not given)
RSPO1/RSPO2/RSPO3 -| RNF43; ZNRF3
ZNRF3 -| FZD2 group (FZD2, FZD3, FZD4, FZD8, FZD5, FZD6, FZD7, FZD9, FZD10, 108785676 [FZD1_7])
FZD2 group ..> DVL1/DVL2/DVL3
DVL1/DVL2/DVL3 -| GSK3B
DVL1/DVL2/DVL3 --- CSNK2A1/CSNK2B
GSK3B --- 108801074 [FRAT2]
GSK3B -| CTNNB1 (phosphorylation)
108801074 [FRAT2] --- DVL1/DVL2/DVL3
CTNNB1 -> TCF7 group (TCF7, TCF7L2, LEF1, 108792469 [TCF7L1], 108801973 [LEF1])
TCF7 group => MYC; JUN; FOSL1; CCND1/CCND2/108793412 [CCND1]; PPARD; 108786936 [MMP7]
RNF43 -| FZD2 group
PORCN -> WNT2B group (WNT2B, WNT2, WNT3A, WNT3, WNT4, WNT5A, WNT5B, WNT6, WNT7B, WNT8A, WNT8B, WNT9A, WNT9B, WNT10B, WNT11, WNT16, WNT1, 108785476 [WNT7], 108797527 [WNT7], 108802066 [WNT10], 108785620 [WNT11])
WNT2B group -> FZD2 group; LRP5/LRP6
LRP5/LRP6 --- FZD2 group
CER1/108802610 [CER1] -| WNT2B group
NOTUM/108788644 [NOTUM] -| WNT2B group
SERPINF1 -| LRP5/LRP6
SFRP1 group (SFRP1, SFRP2, FRZB, SFRP4, SFRP5, 108803832 [SFRP2]) -| WNT2B group; FZD2 group
108803016 [IDAX] -| DVL1/DVL2/DVL3
PRKACB/108790539 [PKA] --- PSEN1
PRKACB/108790539 [PKA] -| GSK3B
PRKACB/108790539 [PKA] phosphorylates CTNNB1
PSEN1 -> CTNNB1
CSNK1A1 --- AXIN1/AXIN2/108804668 [AXIN2]; CTNNB1
AXIN1/AXIN2/108804668 [AXIN2] --- 108794455 [CSNK1E]; DVL1/DVL2/DVL3; GSK3B; APC/APC2; CTNNB1
APC/APC2 --- CTNNB1; DVL1/DVL2/DVL3
LZTS2 -| CTNNB1
MAP3K7 phosphorylates NLK/108789155 [NLK]
NLK/108789155 [NLK] -| TCF7 group (phosphorylation)
SIRT1 -| CTNNB1
CHD8 -| CTNNB1
RUVBL1 --- TCF7 group; CTNNB1
SMAD4/108803114 [SMAD4]/108803625 [SMAD4] -> TCF7 group
CREBBP/EP300 --- TCF7 group
WIF1 -| WNT2B group
DKK2/DKK1 -| LRP5/LRP6
SOST -| LRP5/LRP6
BAMBI -> LRP5/LRP6; FZD2 group (binding/association)
BAMBI -> DVL1/DVL2/DVL3
APCDD1/APCDD1L -| WNT2B group; LRP5/LRP6
NKD1 -> DVL1/DVL2/DVL3
NKD1 -| DVL1/DVL2/DVL3
DVL1/DVL2/DVL3 ..> RAC1/RAC2/RAC3
DVL1/DVL2/DVL3 --- VANGL2; PRICKLE1/PRICKLE2/PRICKLE3
PRICKLE1/PRICKLE2/PRICKLE3 --- VANGL2
RAC1/RAC2/RAC3 -> MAPK10/108794648 [JNK]
108784730 [TP53] ..> SIAH1
SIAH1 --- CACYBP; CTNNB1
CACYBP --- SKP1
SKP1 --- TBL1XR1/108796648 [TBL1]
TBL1XR1/108796648 [TBL1] --- APC/APC2
TBL1XR1/108796648 [TBL1] ubiquitinates CTNNB1
APC/APC2 --- SKP1
108798513 [FBXW1_11] ubiquitinates CTNNB1
108798513 [FBXW1_11] --- SKP1
SKP1 --- CUL1
CUL1 --- RBX1
CTNNBIP1 -| CTNNB1
108795937 [SOX17]/108795943 [SOX17] -| TCF7 group
CTBP2/CTBP1/108798112 [CTBP] -| TCF7 group
108791252 [GRO]/108794289 [GRO]/108799202 [GRO] -| TCF7 group
108798590 [CTNND2]/108799244 [CTNND2] -| TCF7 group
108789229 [RHOA]/108790560 [RHOA] ..> MAPK10/108794648 [JNK]
108789229 [RHOA]/108790560 [RHOA] -+- DAAM1/DAAM2
108789229 [RHOA]/108790560 [RHOA] -> ROCK2
DAAM1/DAAM2 --- DVL1/DVL2/DVL3
WNT11/108785620 [WNT11] -> FZD2 group
FZD2 group --- GPC4; ROR1/ROR2; RYK
INVS --- DVL1/DVL2/DVL3
WNT5A/WNT5B -> FZD2 group
FZD2 group ..> PLCB2 group (PLCB2, PLCB3, PLCB4, PLCB1)
PLCB2 group is linked to CAMK2B group (CAMK2B, CAMK2A, CAMK2G, 108798063 [CAMK2]), PPP3CA group (PPP3CA, PPP3CC, PPP3CB, PPP3R1) and PRKCB/PRKCG via Calcium cation
PPP3CA group dephosphorylates NFATC1 group (NFATC1, NFATC2, NFATC3, NFATC4)

Genes
RAC2 (108783678): ras-related C3 botulinum toxin substrate 2 [K07860]
FZD8 (108783699): frizzled-8 [K02375]
PRICKLE1 (108783858): prickle-like protein 1 [K04511]
SMAD3 (108784107): mothers against decapentaplegic homolog 3 isoform X1 [K23605]
FOSL1 (108784125): fos-related antigen 1 [K04502]
LRP5 (108784139): low-density lipoprotein receptor-related protein 5 [K03068]
SIAH1 (108784247): E3 ubiquitin-protein ligase SIAH1 [K04506; EC 2.3.2.27]
NFATC1 (108784253): nuclear factor of activated T-cells, cytoplasmic 1 [K04446]
CSNK1A1 (108784294): casein kinase I isoform X1 [K08957; EC 2.7.11.1]
DVL1 (108784332): segment polarity protein dishevelled homolog DVL-1 isoform X1 [K02353]
PRKACB (108784350): cAMP-dependent protein kinase catalytic subunit beta isoform X1 [K04345; EC 2.7.11.11]
FZD4 (108784442): frizzled-4 isoform X1 [K02354]
APCDD1 (108784549): protein APCDD1 [K25812]
LZTS2 (108784578): leucine zipper putative tumor suppressor 2 [K26471]
108784730: cellular tumor antigen p53-like [K04451]
CTBP2 (108784793): C-terminal-binding protein 2 isoform X1 [K04496; EC 1.1.1.428]
ROR1 (108784921): inactive tyrosine-protein kinase transmembrane receptor ROR1 [K05122; EC 2.7.10.1]
RUVBL1 (108784977): ruvB-like 1 [K04499; EC 5.6.2.4]
FZD7 (108785049): frizzled-7 [K02432]
LEF1 (108785415): lymphoid enhancer-binding factor 1 [K04492]
DKK2 (108785421): dickkopf-related protein 2 [K02165]
CCND1 (108785450): G1/S-specific cyclin-D1 [K04503]
108785476: protein Wnt-7a [K00572]
CAMK2B (108785601): calcium/calmodulin-dependent protein kinase type II subunit beta isoform X1 [K04515; EC 2.7.11.17]
PRICKLE2 (108785609): LOW QUALITY PROTEIN: prickle-like protein 2 [K04511]
108785620: protein Wnt-11b-like [K01384]
CTBP1 (108785643): C-terminal-binding protein 1 isoform X1 [K04496; EC 1.1.1.428]
108785676: frizzled 1/7 [K02432]
TBL1XR1 (108785764): F-box-like/WD repeat-containing protein TBL1XR1 [K04508]
CAMK2A (108785806): calcium/calmodulin-dependent protein kinase type II subunit alpha isoform X1 [K04515; EC 2.7.11.17]
FZD2 (108785998): frizzled-2 [K02235]
WNT5A (108786048): protein Wnt-5a [K00444]
RYK (108786102): tyrosine-protein kinase RYK [K05128; EC 2.7.10.1]
CACYBP (108786288): calcyclin-binding protein [K04507]
108786936: matrix metalloproteinase-7 (matrilysin, uterine) [K01397; EC 3.4.24.23]
CSNK2A1 (108786967): casein kinase II subunit alpha isoform X1 [K03097; EC 2.7.11.1]
CER1 (108787038): cerberus [K01645]
ROR2 (108787195): tyrosine-protein kinase transmembrane receptor ROR2 [K05123; EC 2.7.10.1]
FZD9 (108787559): frizzled-9 [K02842]
RSPO1 (108787633): R-spondin-1 isoform X1 [K19471]
SERPINF1 (108787959): pigment epithelium-derived factor [K19614]
WNT16 (108788024): protein Wnt-16 [K01558]
JUN (108788164): transcription factor AP-1 [K04448]
SFRP2 (108788198): secreted frizzled-related protein 2 [K02176]
RBX1 (108788200): E3 ubiquitin-protein ligase RBX1 [K03868; EC 2.3.2.32]
LGR5 (108788313): leucine-rich repeat-containing G-protein coupled receptor 5 [K04308]
CCND2 (108788361): G1/S-specific cyclin-D2 [K10151]
ROCK2 (108788599): rho-associated protein kinase 2 isoform X1 [K17388; EC 2.7.11.39]
108788644: O-palmitoleoyl-L-serine hydrolase [K19882; EC 3.1.1.98]
ZNRF3 (108788667): E3 ubiquitin-protein ligase ZNRF3 [K16273; EC 2.3.2.27]
CCDC88C (108788693): protein Daple [K25811]
WNT9A (108788785): protein Wnt-9a [K01064]
WNT3A (108788801): protein Wnt-3a [K00312]
BAMBI (108788847): BMP and activin membrane-bound inhibitor homolog [K10162]
SFRP4 (108788879): secreted frizzled-related protein 4 [K02185]
MYC (108788968): myc proto-oncogene protein [K04377]
PPP3CA (108789057): serine/threonine-protein phosphatase 2B catalytic subunit alpha isoform isoform X1 [K04348; EC 3.1.3.16]
NFATC3 (108789084): nuclear factor of activated T-cells, cytoplasmic 3 isoform X1 [K17333]
SFRP5 (108789149): secreted frizzled-related protein 5 isoform X1 [K02222]
108789155: nemo like kinase [K04468; EC 2.7.11.24]
PORCN (108789209): protein-serine O-palmitoleoyltransferase porcupine isoform X1 [K00181; EC 2.3.1.250]
108789229: transforming protein RhoA [K04513]
PLCB2 (108789286): 1-phosphatidylinositol 4,5-bisphosphate phosphodiesterase beta-2 [K05858; EC 3.1.4.11]
FZD6 (108789427): frizzled-6 [K02376]
FRZB (108789483): secreted frizzled-related protein 3 [K25481]
FZD5 (108790187): frizzled-5 [K02375]
PPARD (108790364): peroxisome proliferator-activated receptor delta [K04504]
108790539: protein kinase A [K04345; EC 2.7.11.11]
WNT2B (108790556): protein Wnt-2b [K00182]
108790560: rho-related GTP-binding protein RhoA-D isoform X1 [K04513]
SMAD4 (108790704): mothers against decapentaplegic homolog 4 [K04501]
CTNNB1 (108790738): catenin beta-1 isoform X1 [K02105]
CREBBP (108791110): CREB-binding protein [K04498; EC 2.3.1.48]
108791252: transducin-like enhancer protein 1 isoform X1 [K04497]
NOTUM (108791329): palmitoleoyl-protein carboxylesterase NOTUM [K19882; EC 3.1.1.98]
RAC3 (108791334): ras-related C3 botulinum toxin substrate 3 [K07861]
INVS (108791353): inversin [K19626]
PRKCB (108791355): protein kinase C beta type isoform X1 [K19662; EC 2.7.11.13]
WNT10B (108791400): protein Wnt-10b [K01357]
WNT1 (108791403): proto-oncogene Wnt-1 [K03209]
APC (108791892): adenomatous polyposis coli protein isoform X1 [K02085]
MCC (108791893): colorectal mutant cancer protein isoform X1 [K26734]
DAAM1 (108792076): disheveled-associated activator of morphogenesis 1 isoform X1 [K04512]
TCF7 (108792126): transcription factor 7 [K02620]
SKP1 (108792127): S-phase kinase-associated protein 1 [K03094]
CCN4 (108792327): WNT1-inducible-signaling pathway protein 1 [K22471]
NFATC4 (108792372): nuclear factor of activated T-cells, cytoplasmic 4 [K17334]
CHD8 (108792378): chromodomain-helicase-DNA-binding protein 8 [K04494; EC 5.6.2.-]
108792469: transcription factor 7-like 1 [K04490]
SFRP1 (108792472): secreted frizzled-related protein 1 [K02166]
WNT11 (108792518): protein Wnt-11 [K01384]
PPP3CC (108792819): serine/threonine-protein phosphatase 2B catalytic subunit gamma isoform [K04348; EC 3.1.3.16]
EP300 (108793027): histone acetyltransferase p300 [K04498; EC 2.3.1.48]
WNT7B (108793119): protein Wnt-7b isoform X1 [K00572]
108793412: G1/S-specific cyclin-D1 [K04503]
APC2 (108793493): adenomatous polyposis coli protein 2 [K02085]
PPP3CB (108793505): serine/threonine-protein phosphatase 2B catalytic subunit beta isoform isoform X1 [K04348; EC 3.1.3.16]
TCF7L2 (108793512): transcription factor 7-like 2 [K04491]
CSNK2B (108793757): casein kinase II subunit beta isoform X1 [K03115]
PLCB3 (108793965): 1-phosphatidylinositol 4,5-bisphosphate phosphodiesterase beta-3 [K05858; EC 3.1.4.11]
108794289: transducin-like enhancer protein 1 [K04497]
CUL1 (108794363): cullin-1 [K03347]
108794455: casein kinase 1, epsilon [K08960; EC 2.7.11.1]
RAC1 (108794473): ras-related C3 botulinum toxin substrate 1 [K04392]
108794648: mitogen-activated protein kinase 8/9/10 (c-Jun N-terminal kinase) [K04440; EC 2.7.11.24]
NKD1 (108794933): protein naked cuticle homolog 1 [K03213]
SOST (108795059): sclerostin [K16834]
FZD3 (108795166): frizzled-3 isoform X1 [K02329]
RSPO3 (108795295): R-spondin-3 [K23098]
PLCB4 (108795338): 1-phosphatidylinositol 4,5-bisphosphate phosphodiesterase beta-4 isoform X1 [K05858; EC 3.1.4.11]
PLCB1 (108795563): 1-phosphatidylinositol 4,5-bisphosphate phosphodiesterase beta-1 [K05858; EC 3.1.4.11]
PPP3R1 (108795656): calcineurin subunit B type 1 [K06268]
NFATC2 (108795666): nuclear factor of activated T-cells, cytoplasmic 2 [K17332]
108795937: transcription factor Sox-17-alpha-like [K04495]
108795943: transcription factor Sox-17-alpha-like [K04495]
DAAM2 (108796017): disheveled-associated activator of morphogenesis 2 [K04512]
AXIN1 (108796271): axin-1 isoform X1 [K02157]
LGR4 (108796332): LOW QUALITY PROTEIN: leucine-rich repeat-containing G-protein coupled receptor 4 [K04309]
108796648: transducin (beta)-like 1 [K04508]
DKK1 (108797021): dickkopf-related protein 1 [K02165]
LRP6 (108797338): LOW QUALITY PROTEIN: low-density lipoprotein receptor-related protein 6 [K03068]
WNT4 (108797396): protein Wnt-4 [K00408]
WNT8A (108797406): protein Wnt-8a [K00714]
WNT9B (108797410): protein Wnt-9b [K01064]
WNT3 (108797411): proto-oncogene Wnt-3 [K00312]
PRKCG (108797498): protein kinase C gamma type isoform X1 [K19663; EC 2.7.11.13]
108797527: protein Wnt-7b-like [K00572]
PRICKLE3 (108797535): prickle-like protein 3 [K04511]
RNF43 (108797854): E3 ubiquitin-protein ligase RNF43 [K15694; EC 2.3.2.27]
108798063: calcium/calmodulin-dependent protein kinase (CaM kinase) II [K04515; EC 2.7.11.17]
108798112: C-terminal binding protein [K04496; EC 1.1.1.428]
CTNNBIP1 (108798420): beta-catenin-interacting protein 1 [K04493]
108798513: beta-TrCP-like [K03362]
108798590: catenin delta-2 [K23491]
RSPO2 (108798984): R-spondin-2 isoform X1 [K23097]
108799202: transducin-like enhancer protein 4 [K04497]
108799244: catenin delta-2 [K23491]
WIF1 (108799434): wnt inhibitory factor 1 [K01691]
PSEN1 (108799871): presenilin-1 [K04505; EC 3.4.23.-]
GPC4 (108799977): glypican-4 [K08110]
MAP3K7 (108800110): mitogen-activated protein kinase kinase kinase 7 isoform X1 [K04427; EC 2.7.11.25]
WNT8B (108800950): protein Wnt-8b [K00714]
108801074: frequently rearranged in advanced T-cell lymphomas 2 [K03096]
GSK3B (108801162): glycogen synthase kinase-3 beta [K03083; EC 2.7.11.26]
WNT6 (108801546): protein Wnt-6 [K00445]
SIRT1 (108801625): NAD-dependent protein deacetylase sirtuin-1 [K11411; EC 2.3.1.286]
NLK (108801690): LOW QUALITY PROTEIN: serine/threonine-protein kinase NLK [K04468; EC 2.7.11.24]
AXIN2 (108801719): axin-2 [K04385]
108801973: transcription factor 7-like 2 [K04492]
108802066: protein Wnt-10a-like [K01357]
WNT2 (108802068): protein Wnt-2 [K00182]
VANGL2 (108802322): vang-like protein 2 [K04510]
APCDD1L (108802609): protein APCDD1-like [K25812]
108802610: cerberus 1 [K01645]
108803016: CXXC-type zinc finger protein 4 [K03344]
108803114: mothers against decapentaplegic homolog 4 [K04501]
108803625: mothers against decapentaplegic homolog 4 [K04501]
DVL2 (108803700): segment polarity protein dishevelled homolog DVL-2 [K02353]
108803832: secreted frizzled-related protein 2 [K02176]
MAPK10 (108804455): mitogen-activated protein kinase 10 isoform X1 [K04440; EC 2.7.11.24]
CAMK2G (108804479): calcium/calmodulin-dependent protein kinase type II subunit gamma isoform X1 [K04515; EC 2.7.11.17]
WNT5B (108804614): protein Wnt-5b [K00444]
FZD10 (108804649): frizzled-10 isoform X1 [K02842]
108804668: axin 2 [K04385]
DVL3 (108804693): segment polarity protein dishevelled homolog DVL-3 isoform X1 [K02353]

Compounds on the reference map, across all species
Calcium cation

This pathway is Wnt signaling pathway - Nanorana parkeri (Xizang Plateau frog).
KEGG pathway npr04310
Class: Environmental Information Processing > Signal transduction

Wnt proteins are secreted morphogens that are required for basic developmental processes, such as cell-fate specification, progenitor-cell proliferation and the control of asymmetric cell division, in many different species and organs. There are at least three different Wnt pathways: the canonical pathway, the planar cell polarity (PCP) pathway and the Wnt/Ca2+ pathway. In the canonical Wnt pathway, the major effect of Wnt ligand binding to its receptor is the stabilization of cytoplasmic beta-catenin through inhibition of the bea-catenin degradation complex. Beta-catenin is then free to enter the nucleus and activate Wnt-regulated genes through its interaction with TCF (T-cell factor) family transcription factors and concomitant recruitment of coactivators. Planar cell polarity (PCP) signaling leads to the activation of the small GTPases RHOA (RAS homologue gene-family member A) and RAC1, which activate the stress kinase JNK (Jun N-terminal kinase) and ROCK (RHO-associated coiled-coil-containing protein kinase 1) and leads to remodelling of the cytoskeleton and changes in cell adhesion and motility. WNT-Ca2+ signalling is mediated through G proteins and phospholipases and leads to transient increases in cytoplasmic free calcium that subsequently activate the kinase PKC (protein kinase C) and CAMKII (calcium calmodulin mediated kinase II) and the phosphatase calcineurin.

Related pathways
MAPK signaling pathway; Cell cycle; p53 signaling pathway; Ubiquitin mediated proteolysis; TGF-beta signaling pathway; Focal adhesion; Adherens junction
